Clusters of the STRING functional association network
Organism: Callithrix jacchus

Heparan sulfate 6-O-sulfotransferase activity, and N-acetylglucosamine deacetylase activity: NDST2, HS6ST2, HS6ST1, HS3ST1, GLCE
Glycosyl transferase family 64 domain: EXT1, EXTL1, EXT2, NDST1, EXTL3, EXTL2
Mixed, incl. Contains conserved Gly-Tyr-Phe residues, and Sec63 Brl domain: AAR2, HFM1, CD2BP2, ECD, TSSC4
glucuronosyl-N-acetylgalactosaminyl-proteoglycan 4-beta-N-acetylgalactosaminyltransferase activity: CSGALNACT1, CSGALNACT2, B3GAT3, CHSY3, CHPF, CHSY1
Glycosyl transferase, family 43, and Tricarboxylate/iron carrier: B3GAT1, HS3ST4, SFXN5, B3GAT2, CHST10
Chondroitin sulfotransferase activity, and Keratan sulfotransferase activity: CHST12, CHST3, CHST15, CHST1, FUT7, CHST11, DSE, CHST13, CHST7, KRABD4
Chondroitin sulfotransferase activity: CHST12, CHST3, CHST15, CHST11, CHST13
Mixed, incl. Astrotactin, and Sulfur oxidation: NR3C2, NDST4, MICAL2, ASTN2, MAP7
Mixed, incl. Myelin P0 protein-related, and Antimicrobial peptide production: NDST3, VSIG1, LGALS4, ST8SIA2, SCAMP1
Mixed, incl. Sulfation, and Leucine zipper with capping helix domain: MND1, FLACC1, PSMC3IP, SULT2A1, EXOG, NDRG4, UGT1A1, SULT4A1, TMEM208, SWI5, SULT1C2, LIMA1, LZTS1, HS3ST3A1, HS3ST3B1, SULT1C4, ENSCJAP00000070098, SULT1B1, SLX1A, ENSCJAP00000078623
Aryl sulfotransferase activity, and [Heparan sulfate]-glucosamine 3-sulfotransferase 3 activity: FLACC1, SULT2A1, UGT1A1, HS3ST3A1, HS3ST3B1, SULT1C4, ENSCJAP00000070098, SULT1B1, SLX1A, ENSCJAP00000078623
Aryl sulfotransferase activity, and Bile acid catabolic process: SULT2A1, UGT1A1, SULT1C4, SULT1B1, SLX1A
Mixed, incl. Leucine zipper with capping helix domain, and Leucine zipper putative tumor suppressor: MND1, PSMC3IP, NDRG4, SULT4A1, TMEM208, SWI5, LZTS1
Mixed, incl. Glycosaminoglycan biosynthesis - keratan sulfate, and N-acetylgalactosamine 4-O-sulfotransferase activity: LMBR1, ZBTB7C, TESK2, CHST8, B3GNT7, CHST6, KERA, CHST4, MALRD1, MAMDC4, B4GALNT3, CHST9, CLIP3, KRT12, FAM210B
Mixed, incl. N-acetylgalactosamine 4-O-sulfotransferase activity, and N-acetyl-beta-glucosaminyl-glycoprotein 4-beta-N-acetylgalactosaminyltransferase activity: ZBTB7C, CHST8, MALRD1, B4GALNT3, CHST9, CLIP3
Mixed, incl. Carbohydrate sulfotransferase, and Protein FAM210A/B-like: LMBR1, B3GNT7, CHST6, KERA, CHST4, KRT12, FAM210B
GPI anchor biosynthetic process, and Dolichol-linked oligosaccharide biosynthetic process: PIGF, PIGG, PIGP, PIGA, DPM1, ALG13, ALG11, PGAP3, ALG9, PIGQ, DPAGT1, ALG8, MPDU1, ALG3, PGAP2, ALG6, PIGT, ALG5, PIGU, F6XWU1_CALJA, DOLK, DOLPP1, DPM3, PIGW, PIGB, PIGK, PGAP1, PIGH, ALG2, PIGV, PIGL, PIGN, PIGZ, PIGS, RGSL1, PIGC, ALG12, ENSCJAP00000070805, ENSCJAP00000071510, PIGO, ALG14, GPAA1, DPM2, MPPE1, ENSCJAP00000078425
GPI anchor biosynthetic process: PIGF, PIGG, PIGP, PIGA, DPM1, PGAP3, PIGQ, MPDU1, PGAP2, PIGT, PIGU, DPM3, PIGW, PIGB, PIGK, PGAP1, PIGH, PIGV, PIGL, PIGN, PIGZ, PIGS, RGSL1, PIGC, PIGO, GPAA1, DPM2, MPPE1
glycosylphosphatidylinositol-N-acetylglucosaminyltransferase (GPI-GnT) complex, and Synthesis of dolichyl-phosphate mannose: PIGG, PIGP, PIGA, DPM1, PIGQ, MPDU1, DPM3, PIGW, PIGH, PIGL, PIGC, DPM2
glycosylphosphatidylinositol-N-acetylglucosaminyltransferase (GPI-GnT) complex: PIGP, PIGA, PIGQ, PIGH, PIGC, DPM2
Glycosylphosphatidylinositol (GPI)-anchor biosynthesis: PIGF, PIGT, PIGU, PIGB, PIGK, PGAP1, PIGV, PIGN, PIGZ, PIGS, RGSL1, PIGO, GPAA1
GPI-anchor transamidase complex: PIGT, PIGU, PIGK, PIGS, GPAA1
Glycolipid mannosyltransferase activity, and GPI mannosyltransferase: PIGB, PIGV, PIGN, PIGZ, RGSL1
Dolichol-linked oligosaccharide biosynthetic process, and Glycosyl transferase, family 1: ALG13, ALG11, ALG9, DPAGT1, ALG8, ALG3, ALG6, ALG5, F6XWU1_CALJA, DOLK, DOLPP1, ALG2, ALG12, ENSCJAP00000070805, ENSCJAP00000071510, ALG14, ENSCJAP00000078425
Dolichol-linked oligosaccharide biosynthetic process, and Glycosyl transferase, family 1: ALG13, ALG11, ALG9, DPAGT1, ALG8, ALG3, ALG6, ALG5, F6XWU1_CALJA, ALG2, ALG12, ALG14
Glycosyl transferase, family 1, and N-acetylglucosaminyldiphosphodolichol N-acetylglucosaminyltransferase activity: ALG13, ALG11, DPAGT1, F6XWU1_CALJA, ALG2, ALG14
Glycosyl transferase, ALG6/ALG8, and alpha-1,6-mannosyltransferase activity: ALG8, ALG3, ALG6, ALG5, ALG12
Starch/carbohydrate-binding module (family 53), and Phosphorylase kinase complex: GYS1, PHKG2, PPP1R3F, PHKA1, PPP1R3A, PHKB, PPP1R3D, PHKA2, PPP1R3E, PPP1R3C, GYG2, GYS2, PPP1R3G, GYG1, PPP1R3B, PHKG1, ENSCJAP00000076766
Starch/carbohydrate-binding module (family 53), and Glycogenin glucosyltransferase activity: GYS1, PPP1R3F, PPP1R3A, PPP1R3D, PPP1R3E, PPP1R3C, GYG2, GYS2, PPP1R3G, GYG1, PPP1R3B, ENSCJAP00000076766
Starch/carbohydrate-binding module (family 53): PPP1R3A, PPP1R3D, PPP1R3E, PPP1R3C, PPP1R3B
Phosphorylase kinase complex: PHKG2, PHKA1, PHKB, PHKA2, PHKG1
Mixed, incl. Trm112-like, and Zinc finger protein 608/609: ARHGAP9, TRIM7, ANKRD22, PYURF, BEAN1, ZNF608
Mixed, incl. Transport of nucleotide sugars, and Sugar phosphate transporter domain: SLC35F6, TMEM144, SLC35A2, SLC35G2, SMIM9, UNC50, SLC35E3, SEMA5A, SLC39A2, ARFRP1, BICC1, SLC35E2B, SLC35C1, SLC35B4, TMEM210, SLC35E1, SLC35F5, SLC35C2, C1orf141, SDK1, SLC35A5, TM9SF2, SLC35B3, BCAR3, NR2C2AP, SLC35F1, SLC35F2, CTXND2, SLC25A35, SLC35B2, APOLD1, SLC35A4, ZNF516, NETO2, SMIM8, LOC103787354, ENSCJAP00000072754, SLC25A41, TMEM165, COL20A1
Mixed, incl. Transport of nucleotide sugars, and Sugar phosphate transporter domain: SLC35F6, TMEM144, SLC35A2, SLC35G2, UNC50, SLC35E3, SEMA5A, SLC39A2, ARFRP1, BICC1, SLC35E2B, SLC35C1, SLC35B4, SLC35E1, SLC35F5, SLC35C2, SDK1, SLC35A5, TM9SF2, SLC35B3, BCAR3, NR2C2AP, SLC35F1, SLC35F2, SLC35B2, APOLD1, SLC35A4, ZNF516, NETO2, LOC103787354, TMEM165, COL20A1
Mixed, incl. Transport of nucleotide sugars, and Sugar phosphate transporter domain: SLC35F6, TMEM144, SLC35A2, SLC35G2, UNC50, SLC35E3, SLC39A2, ARFRP1, SLC35E2B, SLC35C1, SLC35B4, SLC35E1, SLC35F5, SLC35C2, SLC35A5, TM9SF2, SLC35B3, NR2C2AP, SLC35B2, SLC35A4, TMEM165, COL20A1
Mixed, incl. Transport of nucleotide sugars, and Sugar phosphate transporter domain: SLC35F6, SLC35A2, UNC50, ARFRP1, SLC35E2B, SLC35C1, SLC35B4, SLC35E1, SLC35A5, TM9SF2, NR2C2AP, SLC35B2, SLC35A4, TMEM165
UAA transporter family, and Nucleotide-sugar transporter: SLC35F6, SLC35E2B, SLC35B4, SLC35A5, SLC35B2
Mixed, incl. Golgi calcium ion transport, and Endomembrane protein 70: SLC35A2, UNC50, ARFRP1, SLC35C1, TM9SF2, TMEM165
Mixed, incl. Triose-phosphate Transporter family, and 3-phosphoadenosine 5-phosphosulfate transmembrane transporter activity: TMEM144, SLC35E3, SLC39A2, SLC35C2, SLC35B3, COL20A1
Mixed, incl. CRT-like, chloroquine-resistance transporter-like, and SDK interactions: SEMA5A, BICC1, SDK1, BCAR3, SLC35F1, SLC35F2, APOLD1, ZNF516, NETO2, LOC103787354
